L-phenylalanine biosynthesis in Xylophilus rhododendri

Class: Amino-acid biosynthesis. Proteins placed by automatic annotation (unreviewed entries).

Sub-pathway: phenylpyruvate from prephenate
Step 1 of 1: prephenate dehydratase (EC 4.2.1.51); chorismate mutase (EC 5.4.99.5). Genes: pheA (GT347_19405, A0A857J7K4)
  prephenate + H(+) = 3-phenylpyruvate + CO2 + H2O [RHEA:21648]
  chorismate = prephenate [RHEA:13897]
